Myo-inositol degradation into D-glucuronate in Daphnia magna

Class: Polyol metabolism. Proteins placed by automatic annotation (unreviewed entries).

Sub-pathway: D-glucuronate from myo-inositol
Step 1 of 1: inositol oxygenase (EC 1.13.99.1). Genes: APZ42_011901 (A0A0P5X7Y4)
  myo-inositol + O2 = D-glucuronate + H2O + H(+) [RHEA:23696]
